Nucleotide Metabolism in Desulfotomaculum geothermicum DSM 3669
Subsystem of EMBL GEMs Desulfotomaculum geothermicum DSM 3669, a genome-scale metabolic model of Desulfotomaculum geothermicum DSM 3669. It holds 4 reactions and 4 genes.
The model file names no subsystems; reactions are grouped by the subsystem or pathway that their identifiers have in BiGG, VMH, KEGG or MetaCyc, so a group may be only a fragment of its pathway.

1. Adenylate kinase (Inorganic triphosphate) (ADK2), EC 2.7.4.3
   AMP + Inorganic triphosphate <-> ADP + Diphosphate  (cytosol)
   Genes: WP_092483330.1

2. CMP deaminase (CMPDAi), EC 3.5.4.12
   CMP + H+ + H2O -> Ammonium + UMP  (cytosol)
   Genes: WP_092481910.1

3. CTP synthase  NH3 (CTPS1), EC 6.3.4.2
   ATP + Ammonium + UTP -> ADP + CTP + 2 H+ + Phosphate  (cytosol)
   Genes: WP_092481932.1

4. 5-Methylcytosine aminohydrolase (MCSNAH), EC 3.5.4.1
   H+ + H2O + 5-Methylcytosine <-> Ammonium + Thymine  (cytosol)
   Genes: WP_092487423.1

Genes: WP_092483330.1, WP_092481910.1, WP_092481932.1, WP_092487423.1